Organism: Rubripirellula lacrimiformis K22.7, genome GCF_007741535.1 (Planctomycetota); 8 of 12 orthologous groups of one pathway present.

- MetL1, Aspartate kinase (COG0527; EC 2.7.2.4): K227x_RS23845 (WP_145173811.1, 594 aa)
- Asd, Aspartate-semialdehyde dehydrogenase (COG0136; EC 1.2.1.11): K227x_RS04325 (WP_145168232.1, 339 aa)
- DapA, 4-hydroxy-tetrahydrodipicolinate synthase (COG0329; EC 4.3.3.7): K227x_RS02540 (WP_145167930.1, 357 aa), K227x_RS03020 (WP_145168017.1, 365 aa), K227x_RS05140 (WP_145168510.1, 327 aa), K227x_RS07140 (WP_145168890.1, 301 aa), K227x_RS13820 (WP_145170291.1, 298 aa), K227x_RS14240 (WP_145170423.1, 325 aa), K227x_RS18695 (WP_145171874.1, 314 aa), K227x_RS22290 (WP_145173044.1, 300 aa), K227x_RS27780 (WP_145175755.1, 318 aa)
- DapB, 4-hydroxy-tetrahydrodipicolinate reductase (COG0289; EC 1.17.1.8): K227x_RS04395 (WP_145168253.1, 268 aa)
- AbgB, N-acetyldiaminopimelate deacetylase (COG1473; EC 3.5.1.47): K227x_RS14350 (WP_246146807.1, 407 aa), K227x_RS20805 (WP_145172565.1, 468 aa)
- LysA, Diaminopimelate decarboxylase (COG0019; EC 4.1.1.20): K227x_RS01820 (WP_145167804.1, 486 aa), K227x_RS19865 (WP_145172242.1, 481 aa), K227x_RS23790 (WP_246146148.1, 393 aa), K227x_RS24280 (WP_145174023.1, 420 aa)
- LysX, LysW-2-aminoadipate ligase (COG0189; EC 6.3.2.43): K227x_RS00015 (WP_145167343.1, 401 aa), K227x_RS11105 (WP_145169555.1, 300 aa), K227x_RS12900 (WP_145169987.1, 333 aa), K227x_RS21310 (WP_145172720.1, 491 aa), K227x_RS23365 (WP_145178356.1, 405 aa)
- Lys2b, 2-aminoadipate reductase (COG3320; EC 1.2.1.31): K227x_RS26435 (WP_246146310.1, 535 aa)
Not found in this genome: DapD (COG2171), DapF (COG0253), ARO8 (COG1167), Saccharopine reductase (COG1748)

Pathway or system: Lysine biosynthesis.
